Organism: Halorarius litoreus BND22, genome GCF_024362405.1 (Euryarchaeota); 13 of 21 orthologous groups of one pathway present.

- SUI1, Translation initiation factor 1 (eIF-1/SUI1) (COG0023): NL126_RS05575 (WP_255197931.1, 97 aa), NL126_RS06205 (WP_255198054.1, 97 aa)
- Efp, Translation elongation factor P (EF-P)/translation initiation factor 5A (eIF-5A) (COG0231): NL126_RS13010 (WP_255195307.1, 125 aa)
- InfA, Translation initiation factor IF-1 (COG0361): NL126_RS11500 (WP_255195016.1, 98 aa), NL126_RS13110 (WP_255195327.1, 95 aa)
- FusA, Translation elongation factor EF-G, a GTPase (COG0480): NL126_RS08840 (WP_255198562.1, 728 aa)
- InfB, Translation initiation factor IF-2, a GTPase (COG0532): NL126_RS01690 (WP_255197170.1, 604 aa)
- SUI2, Translation initiation factor 2, alpha subunit (eIF-2alpha) (COG1093): NL126_RS20455 (WP_255196735.1, 266 aa)
- GCD2, Translation initiation factor 2B subunit, eIF-2B alpha/beta/delta family (COG1184): NL126_RS02140 (WP_255197257.1, 313 aa), NL126_RS05695 (WP_255197954.1, 432 aa), NL126_RS14315 (WP_255195560.1, 284 aa)
- eRF1, Peptide chain release factor 1 (eRF1) (COG1503): NL126_RS11615 (WP_255195038.1, 416 aa), NL126_RS12640 (WP_255195235.1, 296 aa)
- GCD7, Translation initiation factor 2, beta subunit (eIF-2beta)/eIF-5 N-terminal domain (COG1601): NL126_RS13095 (WP_255195324.1, 202 aa), NL126_RS15030 (WP_255195697.1, 134 aa)
- TIF6, Translation initiation factor 6 (eIF-6) (COG1976): NL126_RS08130 (WP_255198423.1, 221 aa)
- EFB1, Translation elongation factor EF-1beta (COG2092): NL126_RS15840 (WP_255195853.1, 88 aa)
- TEF1, Translation elongation factor EF-1alpha (GTPase) (COG5256): NL126_RS08865 (WP_255198567.1, 421 aa)
- GCD11, Translation initiation factor 2, gamma subunit (eIF-2gamma, GTPase) (COG5257): NL126_RS11695 (WP_255195054.1, 404 aa)
Not found in this genome: TufA (COG0050), Pth (COG0193), PrfA (COG0216), Tsf (COG0264), InfC (COG0290), PrfB (COG1186), SelB (COG3276), PrfC (COG4108)

Pathway or system: Translation factors.
